One subsystem of Lelliottia_amnigena_S47_bc47_testmultiplegenomes (TheMEMOLab/SalmonMicrobialGenomeAtlas_SMGA), a genome-scale metabolic model of Lelliottia amnigena: 3 reactions and 5 genes.
The model file names no subsystems; reactions are grouped by the subsystem or pathway that their identifiers have in BiGG, VMH, KEGG or MetaCyc, so a group may be only a fragment of its pathway.

1. Acetoacetate CoA ligase AMP forming, EC 6.2.1.16
   ATP + Coenzyme A + Acetoacetate → H+ + Diphosphate + AMP + Acetoacetyl-CoA  (cytosol)
   Genes: Lelliottia_amnigena_S47_bc47__testmultiplegenomes.RAST.CDS.1757 or Lelliottia_amnigena_S47_bc47__testmultiplegenomes.RAST.CDS.909

2. S 2 Hydroxy 2 methyl 3 oxobutanoate carboxy lyase, EC 4.1.1.5
   H+ + alac_S → CO2 + actn_R  (cytosol)
   Genes: Lelliottia_amnigena_S47_bc47__testmultiplegenomes.RAST.CDS.1351

3. R Butane 2 3 diol NAD plus oxidoreductase, EC 1.1.1.4
   Nicotinamide adenine dinucleotide + R R 2 3 Butanediol ⇌ H+ + Nicotinamide adenine dinucleotide - reduced + actn_R  (cytosol)
   Genes: Lelliottia_amnigena_S47_bc47__testmultiplegenomes.RAST.CDS.1355 or Lelliottia_amnigena_S47_bc47__testmultiplegenomes.RAST.CDS.1354

Subsystem: Butanoate metabolism